Pyruvate oxidation in Allomeiothermus silvanus DSM 9946

Genome GCF_000092125.1 (Deinococcota); 5 of 10 orthologous groups present.

- AcoB, Pyruvate/2-oxoglutarate/acetoin dehydrogenase complex, dehydrogenase (E1) component, beta subunit (COG0022; EC 1.2.4.1): MESIL_RS05745 (WP_013157619.1, 324 aa), MESIL_RS09305 (WP_041653371.1, 332 aa)
- AceF, Pyruvate/2-oxoglutarate dehydrogenase complex, dihydrolipoamide acyltransferase (E2) component (COG0508; EC 2.3.1.12): MESIL_RS05740 (WP_013157618.1, 476 aa), MESIL_RS09770 (WP_013158372.1, 422 aa), MESIL_RS15680 (WP_013159473.1, 428 aa)
- AcoA, TPP-dependent pyruvate or acetoin dehydrogenase subunit alpha (COG1071; EC 1.2.4.1): MESIL_RS05750 (WP_013157620.1, 368 aa), MESIL_RS09310 (WP_272867759.1, 344 aa)
- PorD, Pyruvate:ferredoxin oxidoreductase or related 2-oxoacid:ferredoxin oxidoreductase, delta subunit (COG1144; EC 1.2.7.1): MESIL_RS10600 (WP_013158530.1, 461 aa)
- AceE, Pyruvate dehydrogenase complex, dehydrogenase (E1) component (COG2609; EC 1.2.4.1): MESIL_RS15675 (WP_245393777.1, 889 aa)
Not found in this genome: PorA (COG0674), PorB (COG1013), PorG (COG1014), PflD (COG1882), PDC1 (COG3961)
